DNA replication - Kwoniella shivajii
KEGG pathway ksh03030
Organism: Kwoniella shivajii (Eukaryotes > Fungi > Basidiomycetes > Tremellomycetes)
The steps and any description are KEGG's general ones. This genome's genes are matched to them by orthology.
Class: Genetic Information Processing > Replication and repair

A complex network of interacting proteins and enzymes is required for DNA replication. Generally, DNA replication follows a multistep enzymatic pathway. At the DNA replication fork, a DNA helicase (DnaB or MCM complex) precedes the DNA synthetic machinery and unwinds the duplex parental DNA in cooperation with the SSB or RPA. On the leading strand, replication occurs continuously in a 5 to 3 direction, whereas on the lagging strand, DNA replication occurs discontinuously by synthesis and joining of short Okazaki fragments. In prokaryotes, the leading strand replication apparatus consists of a DNA polymerase (pol III core), a sliding clamp (beta), and a clamp loader (gamma delta complex). The DNA primase (DnaG) is needed to form RNA primers. Normally, during replication of the lagging-strand DNA template, an RNA primer is removed either by an RNase H or by the 5 to 3 exonuclease activity of DNA pol I, and the DNA ligase joins the Okazaki fragments. In eukaryotes, three DNA polymerases (alpha, delta, and epsilon) have been identified. DNA primase forms a permanent complex with DNA polymerase alpha. PCNA and RFC function as a clamp and a clamp loader. FEN 1 and RNase H1 remove the RNA from the Okazaki fragments and DNA ligase I joins the DNA.

## Genes
- IL334_004670 (87956801): (RefSeq) uncharacterized protein [K07466]
- IL334_007889 (87960019): (RefSeq) proliferating cell nuclear antigen (pcna) [K04802]
- IL334_005336 (87957467): (RefSeq) uncharacterized protein [K10742; EC 5.6.2.3, 3.1.-.-]
- IL334_001925 (87954056): (RefSeq) flap endonuclease 1 [K04799; EC 3.1.-.-]
- IL334_007204 (87959334): (RefSeq) uncharacterized protein [K10747; EC 6.5.1.1, 6.5.1.6, 6.5.1.7]
- IL334_002159 (87954290): (RefSeq) uncharacterized protein [K02320; EC 2.7.7.7]
- IL334_001199 (87953330): (RefSeq) uncharacterized protein [K02321]
- IL334_006628 (87958758): (RefSeq) uncharacterized protein [K02684; EC 2.7.7.102]
- IL334_001606 (87953737): (RefSeq) uncharacterized protein [K02685]
- IL334_000787 (87952918): (RefSeq) uncharacterized protein [K02327; EC 2.7.7.7]
- IL334_003859 (87955990): (RefSeq) uncharacterized protein [K02328]
- IL334_002959 (87955090): (RefSeq) uncharacterized protein [K03504]
- IL334_002401 (87954532): (RefSeq) uncharacterized protein [K03505]
- IL334_000655 (87952786): (RefSeq) DNA polymerase epsilon catalytic subunit [K02324; EC 2.7.7.7]
- IL334_005876 (87958006): (RefSeq) DNA polymerase epsilon subunit [K02325; EC 2.7.7.7]
- IL334_001297 (87953428): (RefSeq) uncharacterized protein [K02326; EC 2.7.7.7]
- IL334_007022 (87959152): (RefSeq) uncharacterized protein [K03506; EC 2.7.7.7]
- IL334_005680 (87957810): (RefSeq) uncharacterized protein [K02540; EC 5.6.2.3]
- IL334_003036 (87955167): (RefSeq) uncharacterized protein [K02541; EC 5.6.2.3]
- IL334_007900 (87960030): (RefSeq) uncharacterized protein [K02212; EC 5.6.2.3]
- IL334_004399 (87956530): (RefSeq) uncharacterized protein [K02209; EC 5.6.2.3]
- IL334_004306 (87956437): (RefSeq) uncharacterized protein [K02542; EC 5.6.2.3]
- IL334_006265 (87958395): (RefSeq) DNA replication licensing factor MCM7 [K02210; EC 5.6.2.3]
- IL334_004908 (87957039): (RefSeq) uncharacterized protein [K10739]
- IL334_004112 (87956243): (RefSeq) uncharacterized protein [K10740]
- IL334_000651 (87952782): (RefSeq) uncharacterized protein [K10754]
